Organism: Blastochloris sulfoviridis. Proteins placed by automatic annotation (unreviewed entries).

Member: fructose-bisphosphate aldolase (EC 4.1.2.13). Genes: F1193_02200 (A0A5M6I4F3)
  beta-D-fructose 1,6-bisphosphate = D-glyceraldehyde 3-phosphate + dihydroxyacetone phosphate [RHEA:14729]

Pathway: Calvin cycle (carbohydrate biosynthesis) in Blastochloris sulfoviridis.
